Pathway: Motor proteins - Macrobrachium nipponense (oriental river prawn)
KEGG pathway mnz04814
Organism: Macrobrachium nipponense (oriental river prawn) (Eukaryotes > Animals > other Arthropods > Crustaceans)
Projected from a reference pathway through KEGG orthologs, so not all of it need apply to this organism.
Class: Cellular Processes > Cell motility

## Genes
  Dhc64C (135210731): dynein heavy chain, cytoplasmic-like isoform X1 [K10413]
  btv (135205840): LOW QUALITY PROTEIN: cytoplasmic dynein 2 heavy chain 1-like [K10414]
  135219137: cytoplasmic dynein 1 intermediate chain-like isoform X1 [K10415]
  Dlic (135207860): cytoplasmic dynein 1 light intermediate chain 2-like isoform X1 [K10416]
  135208714: cytoplasmic dynein 2 light intermediate chain 1-like [K10417]
  135198813: dynein light chain 1, cytoplasmic isoform X1 [K10418]
  robl (135215296): dynein light chain roadblock-type 2-like [K10419]
  Dlc90F (135213194): dynein light chain Tctex-type 1-like [K10420]
  Dhc36C (135201137): dynein axonemal heavy chain 7-like [K10408]
  135201869: dynein axonemal heavy chain 3-like [K10408]
  135202392: dynein axonemal heavy chain 5-like [K10408]
  135206597: LOW QUALITY PROTEIN: dynein axonemal heavy chain 3-like [K10408]
  135207506: dynein axonemal heavy chain 2-like isoform X1 [K10408]
  Dhc93AB (135195961): LOW QUALITY PROTEIN: dynein beta chain, ciliary-like [K10408]
  135212841: LOW QUALITY PROTEIN: dynein axonemal heavy chain 5-like [K10408]
  135218341: dynein intermediate chain 2, ciliary-like [K10409]
  135208707: LOW QUALITY PROTEIN: dynein intermediate chain 2, ciliary-like [K10409]
  135208710: dynein axonemal intermediate chain 1-like isoform X1 [K10409]
  135210138: dynein intermediate chain 3, ciliary-like [K11143]
  135208663: dynein axonemal intermediate chain 4-like isoform X1 [K24723]
  135199535: axonemal dynein light intermediate polypeptide 1-like isoform X1 [K10410]
  135198058: 33 kDa inner dynein arm light chain, axonemal-like [K10410]
  ODA-Dnal1 (135196475): dynein axonemal light chain 1-like [K10411]
  135198539: dynactin subunit 1-like isoform X1 [K04648]
  135225086: dynactin subunit 2-like [K10424]
  DCTN3-p24 (135225866): uncharacterized protein LOC135225866 [K10425]
  135207192: dynactin subunit 5-like [K10427]
  DCTN5-p25 (135207208): LOW QUALITY PROTEIN: dynactin subunit 5-like [K10427]
  DCTN6-p27 (135212668): dynactin subunit 6-like isoform X1 [K10428]
  Arp1 (135223600): beta-centractin [K16575]
  Arp10 (135211178): actin-related protein 10-like [K16576]
  cpa (135225792): F-actin-capping protein subunit alpha-like [K10364]
  cpb (135221104): F-actin-capping protein subunit beta-like isoform X1 [K10365]
  135226979: bicaudal D-related protein homolog isoform X1 [K16756]
  135223847: protein Hook homolog 3-like [K16536]
  135198817: tubulin alpha-8 chain-like [K07374]
  135198818: tubulin alpha-1A chain-like [K07374]
  135200421: tubulin alpha-1 chain-like [K07374]
  135203061: tubulin alpha chain-like isoform X1 [K07374]
  135217060: tubulin alpha-3 chain isoform X1 [K07374]
  135217077: tubulin alpha-3 chain-like [K07374]
  135203672: tubulin alpha chain-like isoform X1 [K07374]
  135205278: tubulin alpha-8 chain-like [K07374]
  135219840: tubulin alpha-3 chain-like [K07374]
  135206720: tubulin alpha-1A chain [K07374]
  135207815: tubulin alpha chain-like [K07374]
  135208533: tubulin alpha-1D chain [K07374]
  135210919: tubulin alpha-8 chain-like isoform X1 [K07374]
  135225819: tubulin alpha-1D chain-like isoform X1 [K07374]
  135213645: LOW QUALITY PROTEIN: tubulin beta-2 chain-like [K07375]
  135213687: tubulin beta-1 chain-like [K07375]
  135213701: tubulin beta-1 chain [K07375]
  135200813: tubulin beta chain-like isoform X1 [K07375]
  135200844: tubulin beta chain-like [K07375]
  135215679: tubulin beta chain [K07375]
  135215926: tubulin beta chain-like [K07375]
  135215950: tubulin beta chain-like isoform X1 [K07375]
  135215980: tubulin beta chain-like isoform X1 [K07375]
  135216352: tubulin beta chain-like [K07375]
  135219227: tubulin beta chain-like [K07375]
  135215332: tubulin gamma-1 chain [K10389]
  135201852: kinesin heavy chain-like isoform X1 [K10396; EC 5.6.1.3]
  135203648: kinesin heavy chain-like [K10396; EC 5.6.1.3]
  Klc (135202974): kinesin light chain-like isoform X1 [K10407]
  135221639: kinesin-like protein KIF3B isoform X1 [K20196]
  Kap3 (135219166): LOW QUALITY PROTEIN: kinesin-associated protein 3-like [K25388]
  135216163: LOW QUALITY PROTEIN: osmotic avoidance abnormal protein 3-like [K20198]
  unc-104 (135219597): LOW QUALITY PROTEIN: kinesin-like protein unc-104 [K10392]
  Khc-73 (135213590): kinesin-like protein KIF13A isoform X1 [K17914]
  135226738: kinesin-like protein KIF14 [K17915]
  Klp98A (135217066): kinesin-like protein Klp98A [K17916]
  135211133: LOW QUALITY PROTEIN: chromosome-associated kinesin KIF4A-like [K10395]
  Klp31E (135205012): kinesin-like protein KIF21A isoform X1 [K24185]
  cos (135203654): kinesin-like protein KIF27 isoform X1 [K24186]
  Klp61F (135203591): kinesin-like protein KIF11 [K10398]
  pav (135194934): LOW QUALITY PROTEIN: kinesin-like protein KIF23 [K17387]
  135226971: kinesin-like protein KIF18A isoform X1 [K10401]
  135195100: kinesin-like protein KIF19 isoform X1 [K26157]
  135195783: kinesin-like protein KIF19 [K26157]
  135221065: uncharacterized protein LOC135221065 isoform X1 [K10404]
  Klp10A (135213535): kinesin-like protein KIF2A isoform X1 [K10393]
  135217895: uncharacterized protein LOC135217895 [K10405; EC 5.6.1.4]
  Myo31DF (135214335): unconventional myosin ID-like isoform X1 [K10356]
  Myo95E (135200669): unconventional myosin-Ia-like [K10356]
  Myo61F (135221174): unconventional myosin IC-like [K10356]
  135227105: unconventional myosin-Ie-like isoform X1 [K10356]
  135215188: myosin-IIIb-like isoform X1 [K08834; EC 2.7.11.1]
  ninaC (135221817): LOW QUALITY PROTEIN: neither inactivation nor afterpotential protein C-like [K08834; EC 2.7.11.1]
  didum (135203197): unconventional myosin-Va-like isoform X1 [K10357]
  135210300: LOW QUALITY PROTEIN: unconventional myosin-VI-like [K10358]
  ck (135199901): myosin-VIIa-like isoform X1 [K10359]
  135212719: unconventional myosin-IXAa-like isoform X1 [K10360]
  Myo10A (135208419): unconventional myosin-XV-like isoform X1 [K10361]
  135223644: unconventional myosin-XVIIIa-like isoform X1 [K10362]
  135218240: unconventional myosin-XIX-like [K25838]
  135217061: myosin heavy chain, muscle-like isoform X1 [K17751]
  135196458: myosin heavy chain, muscle-like [K17751]
  135196459: myosin heavy chain, muscle-like [K17751]
  135196460: myosin heavy chain, muscle-like [K17751]
  135196461: myosin heavy chain, muscle-like [K17751]
  135196465: myosin heavy chain, muscle-like [K17751]
  zip (135226498): myosin heavy chain, non-muscle-like isoform X1 [K10352]
  135205038: myosin-2 essential light chain-like [K12751]
  135205039: myosin-2 essential light chain-like [K12751]
  sqh (135200426): myosin regulatory light chain sqh-like [K12757]
  135201289: actin-like [K12314]
  135201463: actin-like [K12314]
  135201464: actin, alpha cardiac muscle 1-like [K12314]
  135201465: actin, alpha cardiac muscle 2-like [K12314]
  135201467: actin-like [K12314]
  135201469: actin-like [K12314]
  135201471: actin-like [K12314]
  135201473: actin-like [K12314]
  135201474: actin-like [K12314]
  135201476: actin-like [K12314]
  135201479: actin-like [K12314]
  135201480: actin-like [K12314]
  135201481: actin-like [K12314]
  135201482: actin-like [K12314]
  135201484: actin-like [K12314]
  135201485: actin-like [K12314]
  135201486: actin-like [K12314]
  135201487: actin-like [K12314]
  135201488: actin-like [K12314]
  135201489: actin-like [K12314]
  135201491: actin-like [K12314]
  135201492: actin-like [K12314]
  135201493: actin-like [K12314]
  135201495: actin-like [K12314]
  135201496: actin-like [K12314]
  135201497: actin-like [K12314]
  135201498: actin-like [K12314]
  135201499: actin-like [K12314]
  135201500: actin-like [K12314]
  135201501: actin-like [K12314]
  135201502: actin-like [K12314]
  135201503: actin-like [K12314]
  135201504: actin-like [K12314]
  135201505: actin [K12314]
  135201506: actin-like [K12314]
  135201507: actin-like [K12314]
  135201508: actin-like [K12314]
  135201509: actin-like [K12314]
  135201510: actin-like [K12314]
  135201511: actin-like [K12314]
  135201513: actin-like [K12314]
  135201514: actin-like [K12314]
  135201525: actin-like [K12314]
  135201526: actin-like [K12314]
  135220488: actin-3-like [K05692]
  135220489: actin-3-like [K05692]
  135220490: actin-3-like [K05692]
  135220621: actin, clone 403 [K05692]
  TpnT (135213013): troponin T, skeletal muscle-like isoform X1 [K12046]
  135217912: tropomyosin isoform X1 [K10373]
